Photobacterium_phosphoreum_A38_bc82__testmultiplegenomes.RAST.fbamodel (TheMEMOLab/SalmonMicrobialGenomeAtlas_SMGA): Reactions with no subsystem (part 3 of 4)
Organism: Photobacterium phosphoreum
324 reactions and 310 genes.

157. isotetradecanoyl-CDPdiacylglycerol:sn-glycerol-3-phosphate 3-phosphatidyltransferase, EC 2.7.8.5
   Glycerol-3-phosphate + CDP-1,2-diisotetradecanoylglycerol <=> CMP + Diisotetradecanoylphosphatidylglycerophosphate  (cytosol_0)
   Genes: Photobacterium_phosphoreum_A38_bc82__testmultiplegenomes.RAST.CDS.380

158. isotetradecanoyl-Phosphatidylglycerophosphate phosphohydrolase, EC 3.1.3.27
   H2O + Diisotetradecanoylphosphatidylglycerophosphate => Phosphate + H+ + Diisotetradecanoylphosphatidylglycerol  (cytosol_0)
   Genes: Photobacterium_phosphoreum_A38_bc82__testmultiplegenomes.RAST.CDS.1676 or Photobacterium_phosphoreum_A38_bc82__testmultiplegenomes.RAST.CDS.794

159. Phosphatidylglycerol synthase (n-C12:0), EC 2.7.8.5
   Glycerol-3-phosphate + CDP-1,2-didodecanoylglycerol <=> CMP + Phosphatidylglycerophosphate didodecanoyl  (cytosol_0)
   Genes: Photobacterium_phosphoreum_A38_bc82__testmultiplegenomes.RAST.CDS.380

160. phosphatidylglycerol phosphate phosphatase (n-C14:0), EC 3.1.3.27
   H2O + Phosphatidylglycerophosphate didodecanoyl => Phosphate + H+ + Phosphatidylglycerol didodecanoyl  (cytosol_0)
   Genes: Photobacterium_phosphoreum_A38_bc82__testmultiplegenomes.RAST.CDS.1676 or Photobacterium_phosphoreum_A38_bc82__testmultiplegenomes.RAST.CDS.794

161. Phosphatidylglycerol synthase (n-C16:1), EC 2.7.8.5
   Glycerol-3-phosphate + CDP-1,2-dihexadec-9-enoylglycerol <=> CMP + Phosphatidylglycerophosphate dihexadec-9-enoyl  (cytosol_0)
   Genes: Photobacterium_phosphoreum_A38_bc82__testmultiplegenomes.RAST.CDS.380

162. phosphatidylglycerol phosphate phosphatase (n-C16:1), EC 3.1.3.27
   H2O + Phosphatidylglycerophosphate dihexadec-9-enoyl => Phosphate + H+ + Phosphatidylglycerol dihexadec-9-enoyl  (cytosol_0)
   Genes: Photobacterium_phosphoreum_A38_bc82__testmultiplegenomes.RAST.CDS.1676 or Photobacterium_phosphoreum_A38_bc82__testmultiplegenomes.RAST.CDS.794

163. Lysophospholipase L1 (2-acylglycerophosphoglycerol, n-C16:1) (periplasm), EC 3.1.1.5
   H2O + 1-Acyl-sn-glycero-3-phosphoglycerol hexadec-9-enoyl <=> H+ + Glycerophosphoglycerol + hexadecenoate  (cytosol_0)
   Genes: Photobacterium_phosphoreum_A38_bc82__testmultiplegenomes.RAST.CDS.3769 or Photobacterium_phosphoreum_A38_bc82__testmultiplegenomes.RAST.CDS.2527

164. Glycerophosphodiester phosphodiesterase (Glycerophosphoglycerol), EC 3.1.4.46
   H2O + Glycerophosphoglycerol => H+ + Glycerol-3-phosphate + Glycerol  (cytosol_0)
   Genes: Photobacterium_phosphoreum_A38_bc82__testmultiplegenomes.RAST.CDS.4494

165. Lysophospholipase L2 (2-acylglycerophosphoglycerol, n-C12:0), EC 3.1.1.5
   H2O + 2-Acyl-sn-glycero-3-phosphoglycerol dodecanoyl <=> H+ + ddca + Glycerophosphoglycerol  (cytosol_0)
   Genes: Photobacterium_phosphoreum_A38_bc82__testmultiplegenomes.RAST.CDS.2527 or Photobacterium_phosphoreum_A38_bc82__testmultiplegenomes.RAST.CDS.3769

166. Lysophospholipase L1 (2-acylglycerophosphoethanolamine, n-C12:0) (periplasm), EC 3.1.1.5
   H2O + 1-Acyl-sn-glycero-3-phosphoethanolamine dodecanoyl <=> H+ + Glycerophosphoethanolamine + ddca  (cytosol_0)
   Genes: Photobacterium_phosphoreum_A38_bc82__testmultiplegenomes.RAST.CDS.3769 or Photobacterium_phosphoreum_A38_bc82__testmultiplegenomes.RAST.CDS.2527

167. Lysophospholipase L2 (2-acylglycerophosphoethanolamine, n-C18:1), EC 3.1.1.5
   H2O + 2-Acyl-sn-glycero-3-phosphoethanolamine octadec-11-enoyl <=> H+ + Glycerophosphoethanolamine + octadecenoate  (cytosol_0)
   Genes: Photobacterium_phosphoreum_A38_bc82__testmultiplegenomes.RAST.CDS.2527 or Photobacterium_phosphoreum_A38_bc82__testmultiplegenomes.RAST.CDS.3769

168. Lysophospholipase L2 (2-acylglycerophosphoethanolamine, n-C18:0), EC 3.1.1.5
   H2O + 2-Acyl-sn-glycero-3-phosphoethanolamine (n-C18:0) <=> H+ + Glycerophosphoethanolamine + ocdca  (cytosol_0)
   Genes: Photobacterium_phosphoreum_A38_bc82__testmultiplegenomes.RAST.CDS.3769 or Photobacterium_phosphoreum_A38_bc82__testmultiplegenomes.RAST.CDS.2527

169. Lysophospholipase L1 (2-acylglycerophosphoethanolamine, n-C14:0) (periplasm), EC 3.1.1.5
   H2O + 1-Acyl-sn-glycero-3-phosphoethanolamine tetradecanoyl <=> H+ + Glycerophosphoethanolamine + Myristic acid  (cytosol_0)
   Genes: Photobacterium_phosphoreum_A38_bc82__testmultiplegenomes.RAST.CDS.2527 or Photobacterium_phosphoreum_A38_bc82__testmultiplegenomes.RAST.CDS.3769

170. Lysophospholipase L1 (2-acylglycerophosphoethanolamine, n-C16:0) (periplasm), EC 3.1.1.5
   H2O + 1-Acyl-sn-glycero-3-phosphoethanolamine hexadecanoyl <=> H+ + Palmitate + Glycerophosphoethanolamine  (cytosol_0)
   Genes: Photobacterium_phosphoreum_A38_bc82__testmultiplegenomes.RAST.CDS.3769 or Photobacterium_phosphoreum_A38_bc82__testmultiplegenomes.RAST.CDS.2527

171. Lysophospholipase L1 (2-acylglycerophosphoglycerol, n-C16:0) (periplasm), EC 3.1.1.5
   H2O + 1-Acyl-sn-glycero-3-phosphoglycerol hexadecanoyl <=> H+ + Palmitate + Glycerophosphoglycerol  (cytosol_0)
   Genes: Photobacterium_phosphoreum_A38_bc82__testmultiplegenomes.RAST.CDS.3769 or Photobacterium_phosphoreum_A38_bc82__testmultiplegenomes.RAST.CDS.2527

172. Lysophospholipase L1 (2-acylglycerophosphoglycerol, n-C18:0) (periplasm), EC 3.1.1.5
   H2O + 1-Acyl-sn-glycero-3-phosphoglycerol octadecanoyl <=> H+ + ocdca + Glycerophosphoglycerol  (cytosol_0)
   Genes: Photobacterium_phosphoreum_A38_bc82__testmultiplegenomes.RAST.CDS.2527 or Photobacterium_phosphoreum_A38_bc82__testmultiplegenomes.RAST.CDS.3769

173. 2-acyl-glycerophospho-ethanolamine acyltransferase (n-C18:0), EC 2.3.1.40
   ATP + ocdca + 2-Acyl-sn-glycero-3-phosphoethanolamine (n-C18:0) => PPi + AMP + H+ + phosphatidylethanolamine dioctadecanoyl  (cytosol_0)
   Genes: Photobacterium_phosphoreum_A38_bc82__testmultiplegenomes.RAST.CDS.3 or Photobacterium_phosphoreum_A38_bc82__testmultiplegenomes.RAST.CDS.3897 or Photobacterium_phosphoreum_A38_bc82__testmultiplegenomes.RAST.CDS.5 or Photobacterium_phosphoreum_A38_bc82__testmultiplegenomes.RAST.CDS.3898 or Photobacterium_phosphoreum_A38_bc82__testmultiplegenomes.RAST.CDS.4

174. 2-acyl-glycerophospho-glycerol acyltransferase (n-C18:0), EC 2.3.1.40
   ATP + ocdca + 2-Acyl-sn-glycero-3-phosphoglycerol octadecanoyl => PPi + AMP + H+ + Phosphatidylglycerol dioctadecanoyl  (cytosol_0)
   Genes: Photobacterium_phosphoreum_A38_bc82__testmultiplegenomes.RAST.CDS.4 or Photobacterium_phosphoreum_A38_bc82__testmultiplegenomes.RAST.CDS.3898 or Photobacterium_phosphoreum_A38_bc82__testmultiplegenomes.RAST.CDS.3 or Photobacterium_phosphoreum_A38_bc82__testmultiplegenomes.RAST.CDS.3897 or Photobacterium_phosphoreum_A38_bc82__testmultiplegenomes.RAST.CDS.5

175. Phospholipase A1 (phosphatidate, n-C18:0) (periplasm), EC 3.1.1.32
   H2O + 1,2-dioctadecanoyl-sn-glycerol 3-phosphate <=> H+ + ocdca + 2-octadecanoyl-sn-glycerol 3-phosphate  (cytosol_0)
   Genes: Photobacterium_phosphoreum_A38_bc82__testmultiplegenomes.RAST.CDS.3732 or Photobacterium_phosphoreum_A38_bc82__testmultiplegenomes.RAST.CDS.287

176. Lysophospholipase L2 (2-acylglycerophosphoglycerol, n-C18:0), EC 3.1.1.5
   H2O + 2-Acyl-sn-glycero-3-phosphoglycerol octadecanoyl <=> H+ + ocdca + Glycerophosphoglycerol  (cytosol_0)
   Genes: Photobacterium_phosphoreum_A38_bc82__testmultiplegenomes.RAST.CDS.2527 or Photobacterium_phosphoreum_A38_bc82__testmultiplegenomes.RAST.CDS.3769

177. Lysophospholipase L1 (2-acylglycerophosphoglycerol, n-C14:1) (periplasm), EC 3.1.1.5
   H2O + 1-Acyl-sn-glycero-3-phosphoglycerol tetradec-7-enoyl <=> H+ + Glycerophosphoglycerol + tetradecenoate  (cytosol_0)
   Genes: Photobacterium_phosphoreum_A38_bc82__testmultiplegenomes.RAST.CDS.2527 or Photobacterium_phosphoreum_A38_bc82__testmultiplegenomes.RAST.CDS.3769

178. Lysophospholipase L2 (2-acylglycerophosphoglycerol, n-C14:0), EC 3.1.1.5
   H2O + 2-Acyl-sn-glycero-3-phosphoglycerol tetradecanoyl <=> H+ + Glycerophosphoglycerol + Myristic acid  (cytosol_0)
   Genes: Photobacterium_phosphoreum_A38_bc82__testmultiplegenomes.RAST.CDS.2527 or Photobacterium_phosphoreum_A38_bc82__testmultiplegenomes.RAST.CDS.3769

179. Lysophospholipase L2 (2-acylglycerophosphoglycerol, n-C18:1), EC 3.1.1.5
   H2O + 2-Acyl-sn-glycero-3-phosphoglycerol octadec-11-enoyl <=> H+ + Glycerophosphoglycerol + octadecenoate  (cytosol_0)
   Genes: Photobacterium_phosphoreum_A38_bc82__testmultiplegenomes.RAST.CDS.3769 or Photobacterium_phosphoreum_A38_bc82__testmultiplegenomes.RAST.CDS.2527

180. Lysophospholipase L1 (2-acylglycerophosphoglycerol, n-C12:0) (periplasm), EC 3.1.1.5
   H2O + 1-Acyl-sn-glycero-3-phosphoglycerol dodecanoyl <=> H+ + ddca + Glycerophosphoglycerol  (cytosol_0)
   Genes: Photobacterium_phosphoreum_A38_bc82__testmultiplegenomes.RAST.CDS.2527 or Photobacterium_phosphoreum_A38_bc82__testmultiplegenomes.RAST.CDS.3769

181. Lysophospholipase L1 (2-acylglycerophosphoglycerol, n-C14:0) (periplasm), EC 3.1.1.5
   H2O + 1-Acyl-sn-glycero-3-phosphoglycerol tetradecanoyl <=> H+ + Glycerophosphoglycerol + Myristic acid  (cytosol_0)
   Genes: Photobacterium_phosphoreum_A38_bc82__testmultiplegenomes.RAST.CDS.3769 or Photobacterium_phosphoreum_A38_bc82__testmultiplegenomes.RAST.CDS.2527

182. Lysophospholipase L1 (2-acylglycerophosphoglycerol, n-C18:1) (periplasm), EC 3.1.1.5
   H2O + 1-Acyl-sn-glycero-3-phosphoglycerol octadec-11-enoyl <=> H+ + Glycerophosphoglycerol + octadecenoate  (cytosol_0)
   Genes: Photobacterium_phosphoreum_A38_bc82__testmultiplegenomes.RAST.CDS.2527 or Photobacterium_phosphoreum_A38_bc82__testmultiplegenomes.RAST.CDS.3769

183. Lysophospholipase L2 (2-acylglycerophosphoglycerol, n-C16:1), EC 3.1.1.5
   H2O + 2-Acyl-sn-glycero-3-phosphoglycerol hexadec-9-enoyl <=> H+ + Glycerophosphoglycerol + hexadecenoate  (cytosol_0)
   Genes: Photobacterium_phosphoreum_A38_bc82__testmultiplegenomes.RAST.CDS.2527 or Photobacterium_phosphoreum_A38_bc82__testmultiplegenomes.RAST.CDS.3769

184. 2-acyl-glycerophospho-glycerol acyltransferase (n-C16:1), EC 2.3.1.40
   ATP + hexadecenoate + 2-Acyl-sn-glycero-3-phosphoglycerol hexadec-9-enoyl => PPi + AMP + H+ + Phosphatidylglycerol dihexadec-9-enoyl  (cytosol_0)
   Genes: Photobacterium_phosphoreum_A38_bc82__testmultiplegenomes.RAST.CDS.3897 or Photobacterium_phosphoreum_A38_bc82__testmultiplegenomes.RAST.CDS.5 or Photobacterium_phosphoreum_A38_bc82__testmultiplegenomes.RAST.CDS.3 or Photobacterium_phosphoreum_A38_bc82__testmultiplegenomes.RAST.CDS.3898 or Photobacterium_phosphoreum_A38_bc82__testmultiplegenomes.RAST.CDS.4

185. fatty-acid--CoA ligase (hexadecenoate), peroxisomal
   ATP + CoA + hexadecenoate => PPi + AMP + Hexadecenoyl-CoA  (cytosol_0)
   Genes: Photobacterium_phosphoreum_A38_bc82__testmultiplegenomes.RAST.CDS.2048 or Photobacterium_phosphoreum_A38_bc82__testmultiplegenomes.RAST.CDS.1355 or Photobacterium_phosphoreum_A38_bc82__testmultiplegenomes.RAST.CDS.3592

186. Lysophospholipase L2 (2-acylglycerophosphoethanolamine, n-C16:1), EC 3.1.1.5
   H2O + 2-Acyl-sn-glycero-3-phosphoethanolamine hexadec-9-enoyl <=> H+ + Glycerophosphoethanolamine + hexadecenoate  (cytosol_0)
   Genes: Photobacterium_phosphoreum_A38_bc82__testmultiplegenomes.RAST.CDS.2527 or Photobacterium_phosphoreum_A38_bc82__testmultiplegenomes.RAST.CDS.3769

187. Lysophospholipase L1 (2-acylglycerophosphoethanolamine, n-C14:1) (periplasm), EC 3.1.1.5
   H2O + 1-Acyl-sn-glycero-3-phosphoethanolamine tetradec-7-enoyl <=> H+ + Glycerophosphoethanolamine + tetradecenoate  (cytosol_0)
   Genes: Photobacterium_phosphoreum_A38_bc82__testmultiplegenomes.RAST.CDS.2527 or Photobacterium_phosphoreum_A38_bc82__testmultiplegenomes.RAST.CDS.3769

188. 2-acyl-glycerophospho-ethanolamine acyltransferase (n-C14:1), EC 2.3.1.40
   ATP + tetradecenoate + 2-Acyl-sn-glycero-3-phosphoethanolamine tetradec-7-enoyl => PPi + AMP + H+ + phosphatidylethanolamine ditetradec-7-enoyl  (cytosol_0)
   Genes: Photobacterium_phosphoreum_A38_bc82__testmultiplegenomes.RAST.CDS.4 or Photobacterium_phosphoreum_A38_bc82__testmultiplegenomes.RAST.CDS.3898 or Photobacterium_phosphoreum_A38_bc82__testmultiplegenomes.RAST.CDS.3897 or Photobacterium_phosphoreum_A38_bc82__testmultiplegenomes.RAST.CDS.5 or Photobacterium_phosphoreum_A38_bc82__testmultiplegenomes.RAST.CDS.3

189. 2-acyl-glycerophospho-glycerol acyltransferase (n-C18:1), EC 2.3.1.40
   ATP + octadecenoate + 2-Acyl-sn-glycero-3-phosphoglycerol octadec-11-enoyl => PPi + AMP + H+ + Phosphatidylglycerol dioctadec-11-enoyl  (cytosol_0)
   Genes: Photobacterium_phosphoreum_A38_bc82__testmultiplegenomes.RAST.CDS.5 or Photobacterium_phosphoreum_A38_bc82__testmultiplegenomes.RAST.CDS.3897 or Photobacterium_phosphoreum_A38_bc82__testmultiplegenomes.RAST.CDS.3 or Photobacterium_phosphoreum_A38_bc82__testmultiplegenomes.RAST.CDS.3898 or Photobacterium_phosphoreum_A38_bc82__testmultiplegenomes.RAST.CDS.4

190. 2-acyl-glycerophospho-ethanolamine acyltransferase (n-C18:1), EC 2.3.1.40
   ATP + octadecenoate + 2-Acyl-sn-glycero-3-phosphoethanolamine octadec-11-enoyl => PPi + AMP + H+ + phosphatidylethanolamine dioctadec-11-enoyl  (cytosol_0)
   Genes: Photobacterium_phosphoreum_A38_bc82__testmultiplegenomes.RAST.CDS.3 or Photobacterium_phosphoreum_A38_bc82__testmultiplegenomes.RAST.CDS.3897 or Photobacterium_phosphoreum_A38_bc82__testmultiplegenomes.RAST.CDS.5 or Photobacterium_phosphoreum_A38_bc82__testmultiplegenomes.RAST.CDS.4 or Photobacterium_phosphoreum_A38_bc82__testmultiplegenomes.RAST.CDS.3898

191. fatty-acid--CoA ligase (octadecenoate)
   ATP + CoA + octadecenoate => PPi + AMP + Octadecenoyl-CoA  (cytosol_0)
   Genes: Photobacterium_phosphoreum_A38_bc82__testmultiplegenomes.RAST.CDS.3592 or Photobacterium_phosphoreum_A38_bc82__testmultiplegenomes.RAST.CDS.1355 or Photobacterium_phosphoreum_A38_bc82__testmultiplegenomes.RAST.CDS.2048

192. DNA replication
   => DNA replication  (cytosol_0)
   Genes: Photobacterium_phosphoreum_A38_bc82__testmultiplegenomes.RAST.CDS.3149 or ((Photobacterium_phosphoreum_A38_bc82__testmultiplegenomes.RAST.CDS.2432 or Photobacterium_phosphoreum_A38_bc82__testmultiplegenomes.RAST.CDS.2433) and (Photobacterium_phosphoreum_A38_bc82__testmultiplegenomes.RAST.CDS.3125 or Photobacterium_phosphoreum_A38_bc82__testmultiplegenomes.RAST.CDS.3126 or Photobacterium_phosphoreum_A38_bc82__testmultiplegenomes.RAST.CDS.3127) and (Photobacterium_phosphoreum_A38_bc82__testmultiplegenomes.RAST.CDS.1228 or Photobacterium_phosphoreum_A38_bc82__testmultiplegenomes.RAST.CDS.1229) and Photobacterium_phosphoreum_A38_bc82__testmultiplegenomes.RAST.CDS.3187 and Photobacterium_phosphoreum_A38_bc82__testmultiplegenomes.RAST.CDS.187 and (Photobacterium_phosphoreum_A38_bc82__testmultiplegenomes.RAST.CDS.2658 or Photobacterium_phosphoreum_A38_bc82__testmultiplegenomes.RAST.CDS.2659) and Photobacterium_phosphoreum_A38_bc82__testmultiplegenomes.RAST.CDS.1248 and Photobacterium_phosphoreum_A38_bc82__testmultiplegenomes.RAST.CDS.2437 and Photobacterium_phosphoreum_A38_bc82__testmultiplegenomes.RAST.CDS.2434 and (Photobacterium_phosphoreum_A38_bc82__testmultiplegenomes.RAST.CDS.1431 or Photobacterium_phosphoreum_A38_bc82__testmultiplegenomes.RAST.CDS.1430 or Photobacterium_phosphoreum_A38_bc82__testmultiplegenomes.RAST.CDS.1432) and (Photobacterium_phosphoreum_A38_bc82__testmultiplegenomes.RAST.CDS.2768 or Photobacterium_phosphoreum_A38_bc82__testmultiplegenomes.RAST.CDS.2767)) or Photobacterium_phosphoreum_A38_bc82__testmultiplegenomes.RAST.CDS.522 or Photobacterium_phosphoreum_A38_bc82__testmultiplegenomes.RAST.CDS.1839 or (Photobacterium_phosphoreum_A38_bc82__testmultiplegenomes.RAST.CDS.1995 or Photobacterium_phosphoreum_A38_bc82__testmultiplegenomes.RAST.CDS.1994) or Photobacterium_phosphoreum_A38_bc82__testmultiplegenomes.RAST.CDS.2042

193. Sulfate adenyltransferase
   H2O + ATP + GTP + Sulfate => Phosphate + PPi + GDP + H+ + APS  (cytosol_0)
   Genes: Photobacterium_phosphoreum_A38_bc82__testmultiplegenomes.RAST.CDS.2114 and Photobacterium_phosphoreum_A38_bc82__testmultiplegenomes.RAST.CDS.2113

194. O-Succinylbenzoyl-CoA 1,4-dihydroxy-2-naphthoate-lyase, EC 4.1.3.36
   Succinylbenzoyl-CoA => CoA + 1-4-Dihydroxy-2-naphthoate  (cytosol_0)
   Genes: Photobacterium_phosphoreum_A38_bc82__testmultiplegenomes.RAST.CDS.820

195. 12-methyl-3-hydroxy-tetra-decanoyl-ACP hydro-lyase, EC 4.2.1.0
   12-methyl-3-hydroxy-tetra-decanoyl-ACP <=> H2O + 12-methyl-trans-tetra-dec-2-enoyl-ACP  (cytosol_0)
   Genes: Photobacterium_phosphoreum_A38_bc82__testmultiplegenomes.RAST.CDS.724 or Photobacterium_phosphoreum_A38_bc82__testmultiplegenomes.RAST.CDS.725

196. Lactose galactohydrolase, EC 3.2.1.108, 3.2.1.23
   H2O + LACT <=> D-Glucose + Galactose  (cytosol_0)
   Genes: Photobacterium_phosphoreum_A38_bc82__testmultiplegenomes.RAST.CDS.599 or Photobacterium_phosphoreum_A38_bc82__testmultiplegenomes.RAST.CDS.598

197. P1 P5 bis5 adenosylpentaphosphate nucleotidohydrolase ATP forming, EC 3.6.1.61
   H2O + Bis(5'-adenosyl) pentaphosphate <=> ATP + ADP  (cytosol_0)
   Genes: Photobacterium_phosphoreum_A38_bc82__testmultiplegenomes.RAST.CDS.2081

198. 8-methyl-3-hydroxy-decanoyl-ACP hydro-lyase, EC 4.2.1.0
   8-methyl-3-hydroxy-decanoyl-ACP <=> H2O + 8-methyl-trans-dec-2-enoyl-ACP  (cytosol_0)
   Genes: Photobacterium_phosphoreum_A38_bc82__testmultiplegenomes.RAST.CDS.725 or Photobacterium_phosphoreum_A38_bc82__testmultiplegenomes.RAST.CDS.724

199. Methyltransferase, EC 2.1.1.-
   S-Adenosyl-L-methionine + Tetrahydropteroyltri-L-glutamate => S-Adenosyl-homocysteine + H+ + 5-Methyltetrahydropteroyltri-L-glutamate  (cytosol_0)
   Genes: Photobacterium_phosphoreum_A38_bc82__testmultiplegenomes.RAST.CDS.307

200. diacylglycerol kinase (n-C14:1), EC 2.7.1.107
   ATP + 1,2-Diacyl-sn-glycerol ditetradec-7-enoyl => ADP + 1,2-ditetradec-7-enoyl-sn-glycerol 3-phosphate  (cytosol_0)
   Genes: Photobacterium_phosphoreum_A38_bc82__testmultiplegenomes.RAST.CDS.4818

201. CDP-diacylglycerol synthetase (n-C14:1), EC 2.7.7.41
   CTP + 1,2-ditetradec-7-enoyl-sn-glycerol 3-phosphate => PPi + H+ + CDP-1,2-ditetradec-7-enoylglycerol  (cytosol_0)
   Genes: Photobacterium_phosphoreum_A38_bc82__testmultiplegenomes.RAST.CDS.3114 or Photobacterium_phosphoreum_A38_bc82__testmultiplegenomes.RAST.CDS.3113

202. anteisoheptadecanoyl-Diacylglycerol kinase, EC 2.7.1.107
   ATP + 1,2-Dianteisoheptadecanoyl-sn-glycerol <=> ADP + 1,2-dianteisoheptadecanoyl-sn-glycerol 3-phosphate  (cytosol_0)
   Genes: Photobacterium_phosphoreum_A38_bc82__testmultiplegenomes.RAST.CDS.4818

203. anteisoheptadecanoyl-phosphatidate cytidylyltransferase, EC 2.7.7.41
   CTP + 1,2-dianteisoheptadecanoyl-sn-glycerol 3-phosphate => PPi + H+ + CDP-1,2-dianteisoheptadecanoylglycerol  (cytosol_0)
   Genes: Photobacterium_phosphoreum_A38_bc82__testmultiplegenomes.RAST.CDS.3113 or Photobacterium_phosphoreum_A38_bc82__testmultiplegenomes.RAST.CDS.3114

204. 5-methyl-3-hydroxy-hexanoyl-ACP hydro-lyase, EC 4.2.1.0
   5-methyl-3-hydroxy-hexanoyl-ACP <=> H2O + 5-methyl-trans-hex-2-enoyl-ACP  (cytosol_0)
   Genes: Photobacterium_phosphoreum_A38_bc82__testmultiplegenomes.RAST.CDS.3121 or (Photobacterium_phosphoreum_A38_bc82__testmultiplegenomes.RAST.CDS.724 or Photobacterium_phosphoreum_A38_bc82__testmultiplegenomes.RAST.CDS.725)

205. 7-methyl-3-hydroxy-octanoyl-ACP hydro-lyase, EC 4.2.1.0
   7-methyl-3-hydroxy-octanoyl-ACP <=> H2O + 7-methyl-trans-oct-2-enoyl-ACP  (cytosol_0)
   Genes: Photobacterium_phosphoreum_A38_bc82__testmultiplegenomes.RAST.CDS.3121 or (Photobacterium_phosphoreum_A38_bc82__testmultiplegenomes.RAST.CDS.724 or Photobacterium_phosphoreum_A38_bc82__testmultiplegenomes.RAST.CDS.725)

206. Spermidine acetyltransferase (N8), EC 2.3.1.57
   Acetyl-CoA + Spermidine => CoA + H+ + N8-Acetylspermidine  (cytosol_0)
   Genes: Photobacterium_phosphoreum_A38_bc82__testmultiplegenomes.RAST.CDS.4116

207. ATP L selenomethione S adenosyltransferase, EC 2.5.1.6
   H2O + ATP + Selenomethionine => Phosphate + PPi + H+ + Se-Adenosylselenomethionine  (cytosol_0)
   Genes: Photobacterium_phosphoreum_A38_bc82__testmultiplegenomes.RAST.CDS.2939

208. NAD kinase (dTTP), EC 2.7.1.23
   NAD + TTP => NADP + H+ + dTDP  (cytosol_0)
   Genes: Photobacterium_phosphoreum_A38_bc82__testmultiplegenomes.RAST.CDS.1786

209. palmitoyl-lipoteichoic acid synthesis (n=24), linked, N-acetylglucosamine substituted, EC 2.7.8.-
   24 UDP-N-acetylglucosamine + Palmitoyllipoteichoic acid (n=24), linked, unsubstituted <=> 24 UDP + Palmitoyllipoteichoic acid (n=24), linked, N-acetyl-D-glucosamine  (cytosol_0)
   Genes: Photobacterium_phosphoreum_A38_bc82__testmultiplegenomes.RAST.CDS.1586

210. methionyl aminopeptidase
   H2O + gly-pro-L => Glycine + L-Proline  (cytosol_0)
   Genes: Photobacterium_phosphoreum_A38_bc82__testmultiplegenomes.RAST.CDS.3106 or Photobacterium_phosphoreum_A38_bc82__testmultiplegenomes.RAST.CDS.711 or (Photobacterium_phosphoreum_A38_bc82__testmultiplegenomes.RAST.CDS.3415 or Photobacterium_phosphoreum_A38_bc82__testmultiplegenomes.RAST.CDS.1992 or Photobacterium_phosphoreum_A38_bc82__testmultiplegenomes.RAST.CDS.1993) or (Photobacterium_phosphoreum_A38_bc82__testmultiplegenomes.RAST.CDS.1718 or Photobacterium_phosphoreum_A38_bc82__testmultiplegenomes.RAST.CDS.1719 or Photobacterium_phosphoreum_A38_bc82__testmultiplegenomes.RAST.CDS.1716 or Photobacterium_phosphoreum_A38_bc82__testmultiplegenomes.RAST.CDS.1717)

211. proline oxidase, EC 1.5.1.2
   L-Proline + Ubiquinone-8 => H+ + 1-Pyrroline-5-carboxylate + Ubiquinol-8  (cytosol_0)
   Genes: Photobacterium_phosphoreum_A38_bc82__testmultiplegenomes.RAST.CDS.3499 or Photobacterium_phosphoreum_A38_bc82__testmultiplegenomes.RAST.CDS.3498

212. FACOAL150(anteiso), EC 6.2.1.3
   ATP + CoA + fa4 => PPi + AMP + fa4coa  (cytosol_0)
   Genes: Photobacterium_phosphoreum_A38_bc82__testmultiplegenomes.RAST.CDS.3592 or Photobacterium_phosphoreum_A38_bc82__testmultiplegenomes.RAST.CDS.1355 or Photobacterium_phosphoreum_A38_bc82__testmultiplegenomes.RAST.CDS.2048

213. 3-hydroxyacyl-[acyl-carrier-protein] dehydratase (n-C4:0), EC 4.2.1.58
   (R)-3-Hydroxyacyl-[acyl-carrier protein] <=> H2O + But-2-enoyl-[acyl-carrier protein]  (cytosol_0)
   Genes: Photobacterium_phosphoreum_A38_bc82__testmultiplegenomes.RAST.CDS.725 or Photobacterium_phosphoreum_A38_bc82__testmultiplegenomes.RAST.CDS.724

214. isopentadecanoyl-Diacylglycerol kinase, EC 2.7.1.107
   ATP + 1,2-Diisopentadecanoyl-sn-glycerol <=> ADP + 1,2-diisopentadecanoyl-sn-glycerol 3-phosphate  (cytosol_0)
   Genes: Photobacterium_phosphoreum_A38_bc82__testmultiplegenomes.RAST.CDS.4818

215. isopentadecanoyl-phosphatidate cytidylyltransferase, EC 2.7.7.41
   CTP + 1,2-diisopentadecanoyl-sn-glycerol 3-phosphate => PPi + H+ + CDP-1,2-diisopentadecanoylglycerol  (cytosol_0)
   Genes: Photobacterium_phosphoreum_A38_bc82__testmultiplegenomes.RAST.CDS.3113 or Photobacterium_phosphoreum_A38_bc82__testmultiplegenomes.RAST.CDS.3114

216. anteisopentadecanoyl-lipoteichoic acid synthesis (n=24), linked, N-acetylglucosamine substituted, EC 2.7.8.-
   24 UDP-N-acetylglucosamine + Anteisopentadecanoyllipoteichoic acid (n=24), linked, unsubstituted <=> 24 UDP + Anteisopentadecanoyllipoteichoic acid (n=24), linked, N-acetyl-D-glucosamine  (cytosol_0)
   Genes: Photobacterium_phosphoreum_A38_bc82__testmultiplegenomes.RAST.CDS.1586

217. diacylglycerol kinase (n-C16:0), EC 2.7.1.107
   ATP + 1,2-Diacyl-sn-glycerol dihexadecanoyl => ADP + 1,2-dihexadecanoyl-sn-glycerol 3-phosphate  (cytosol_0)
   Genes: Photobacterium_phosphoreum_A38_bc82__testmultiplegenomes.RAST.CDS.4818

218. CDP-diacylglycerol synthetase (n-C16:0), EC 2.7.7.41
   CTP + 1,2-dihexadecanoyl-sn-glycerol 3-phosphate => PPi + H+ + CDP-1,2-dihexadecanoylglycerol  (cytosol_0)
   Genes: Photobacterium_phosphoreum_A38_bc82__testmultiplegenomes.RAST.CDS.3113 or Photobacterium_phosphoreum_A38_bc82__testmultiplegenomes.RAST.CDS.3114

219. Undecaprenyl-diphospho-N-acetylmuramoyl-(N-acetylglucosamine)-, EC 6.3.1.2
   ATP + NH3 + Undecaprenyl-diphospho-N-acetylmuramoyl-(N-acetylglucosamine)-L-alanyl-D-glutamyl-L-lysyl-D-alanyl-D-alanine => ADP + Phosphate + H+ + Undecaprenyl-diphospho-N-acetylmuramoyl-(N-acetylglucosamine)-L-alanyl-D-glutaminyl-L-lysyl-D-alanyl-D-alanine  (cytosol_0)
   Genes: Photobacterium_phosphoreum_A38_bc82__testmultiplegenomes.RAST.CDS.2287

220. 11-methyl-3-hydroxy-dodecanoyl-ACP hydro-lyase, EC 4.2.1.0
   11-methyl-3-hydroxy-dodecanoyl-ACP <=> H2O + 11-methyl-trans-dodec-2-enoyl-ACP  (cytosol_0)
   Genes: (Photobacterium_phosphoreum_A38_bc82__testmultiplegenomes.RAST.CDS.724 or Photobacterium_phosphoreum_A38_bc82__testmultiplegenomes.RAST.CDS.725) or Photobacterium_phosphoreum_A38_bc82__testmultiplegenomes.RAST.CDS.3121

221. 6-methyl-3-hydroxy-octanoyl-ACP hydro-lyase, EC 4.2.1.0
   6-methyl-3-hydroxy-octanoyl-ACP <=> H2O + 6-methyl-trans-oct-2-enoyl-ACP  (cytosol_0)
   Genes: Photobacterium_phosphoreum_A38_bc82__testmultiplegenomes.RAST.CDS.724 or Photobacterium_phosphoreum_A38_bc82__testmultiplegenomes.RAST.CDS.725

222. RNA transcription
   => RNA transcription  (cytosol_0)
   Genes: Photobacterium_phosphoreum_A38_bc82__testmultiplegenomes.RAST.CDS.2043 and Photobacterium_phosphoreum_A38_bc82__testmultiplegenomes.RAST.CDS.3372 and Photobacterium_phosphoreum_A38_bc82__testmultiplegenomes.RAST.CDS.2425 and Photobacterium_phosphoreum_A38_bc82__testmultiplegenomes.RAST.CDS.1854 and (Photobacterium_phosphoreum_A38_bc82__testmultiplegenomes.RAST.CDS.2234 or Photobacterium_phosphoreum_A38_bc82__testmultiplegenomes.RAST.CDS.2232 or Photobacterium_phosphoreum_A38_bc82__testmultiplegenomes.RAST.CDS.2233) and (Photobacterium_phosphoreum_A38_bc82__testmultiplegenomes.RAST.CDS.2232 or Photobacterium_phosphoreum_A38_bc82__testmultiplegenomes.RAST.CDS.2234 or Photobacterium_phosphoreum_A38_bc82__testmultiplegenomes.RAST.CDS.2233) and Photobacterium_phosphoreum_A38_bc82__testmultiplegenomes.RAST.CDS.2751 and Photobacterium_phosphoreum_A38_bc82__testmultiplegenomes.RAST.CDS.2988

223. 3-hydroxyacyl-[acyl-carrier-protein] dehydratase (n-C12:1), EC 4.2.1.61
   (R)-3-hydroxy-cis-dodec-5-enoyl-[acyl-carrier protein] <=> H2O + trans-3-cis-5-dodecenoyl-[acyl-carrier protein]  (cytosol_0)
   Genes: (Photobacterium_phosphoreum_A38_bc82__testmultiplegenomes.RAST.CDS.725 or Photobacterium_phosphoreum_A38_bc82__testmultiplegenomes.RAST.CDS.724) or Photobacterium_phosphoreum_A38_bc82__testmultiplegenomes.RAST.CDS.3121

224. murein D,D-carboxypeptidase (murein5p4p) (periplasm), EC 3.4.16.4
   H2O + two linked disacharide pentapeptide and tetrapeptide murein units (uncrosslinked, middle of chain) <=> D-Alanine + two linked disacharide tetrapeptide murein units (uncrosslinked, middle of chain)  (cytosol_0)
   Genes: Photobacterium_phosphoreum_A38_bc82__testmultiplegenomes.RAST.CDS.1864 or Photobacterium_phosphoreum_A38_bc82__testmultiplegenomes.RAST.CDS.3180 or Photobacterium_phosphoreum_A38_bc82__testmultiplegenomes.RAST.CDS.4586 or Photobacterium_phosphoreum_A38_bc82__testmultiplegenomes.RAST.CDS.4587 or Photobacterium_phosphoreum_A38_bc82__testmultiplegenomes.RAST.CDS.754

225. murein D,D-carboxypeptidase (murein5px4p) (periplasm), EC 3.4.16.4
   H2O + two disacharide linked murein units, pentapeptide crosslinked tetrapeptide (A2pm->D-ala) (middle of chain) <=> D-Alanine + two disacharide linked murein units, tetrapeptide corsslinked tetrapeptide (A2pm->D-ala) (middle of chain)  (cytosol_0)
   Genes: Photobacterium_phosphoreum_A38_bc82__testmultiplegenomes.RAST.CDS.3180 or Photobacterium_phosphoreum_A38_bc82__testmultiplegenomes.RAST.CDS.1864 or Photobacterium_phosphoreum_A38_bc82__testmultiplegenomes.RAST.CDS.4586 or Photobacterium_phosphoreum_A38_bc82__testmultiplegenomes.RAST.CDS.4587 or Photobacterium_phosphoreum_A38_bc82__testmultiplegenomes.RAST.CDS.754

226. 3-hydroxyacyl-[acyl-carrier-protein] dehydratase (n-C18:1), EC 4.2.1.61
   (R)-3-hydroxy-cis-vacc-11-enoyl-[acyl-carrier protein] <=> H2O + trans-3-cis-11-vacceoyl-[acyl-carrier protein]  (cytosol_0)
   Genes: Photobacterium_phosphoreum_A38_bc82__testmultiplegenomes.RAST.CDS.724 or Photobacterium_phosphoreum_A38_bc82__testmultiplegenomes.RAST.CDS.725

227. GDP-mannose mannosyl hydrolase
   H2O + GDP-mannose <=> GDP + D-Mannose  (cytosol_0)
   Genes: Photobacterium_phosphoreum_A38_bc82__testmultiplegenomes.RAST.CDS.3302

228. Ferrocytochrome-c:oxygen oxidoreductase, EC 1.7.2.1, 1.9.3.1
   O2 + 4 H+ + 4 Cytochrome c2+ => 2 H2O + 4 Cytochrome c3+  (cytosol_0)
   Genes: Photobacterium_phosphoreum_A38_bc82__testmultiplegenomes.RAST.CDS.2559 or Photobacterium_phosphoreum_A38_bc82__testmultiplegenomes.RAST.CDS.2562 or Photobacterium_phosphoreum_A38_bc82__testmultiplegenomes.RAST.CDS.2560

229. Ferrocytochrome-c:hydrogen-peroxide oxidoreductase, EC 1.11.1.5
   H2O2 + 2 H+ + 2 Cytochrome c2+ <=> 2 H2O + 2 Cytochrome c3+  (cytosol_0)
   Genes: Photobacterium_phosphoreum_A38_bc82__testmultiplegenomes.RAST.CDS.4127

230. 14-methyl-3-hydroxy-hexa-decanoyl-ACP hydro-lyase, EC 4.2.1.0
   14-methyl-3-hydroxy-hexa-decanoyl-ACP <=> H2O + 14-methyl-trans-hexa-dec-2-enoyl-ACP  (cytosol_0)
   Genes: Photobacterium_phosphoreum_A38_bc82__testmultiplegenomes.RAST.CDS.3121 or (Photobacterium_phosphoreum_A38_bc82__testmultiplegenomes.RAST.CDS.725 or Photobacterium_phosphoreum_A38_bc82__testmultiplegenomes.RAST.CDS.724)

231. aldehyde dehydrogenase (aminoacetaldehyde, NAD)
   H2O + NAD + Aminoacetaldehyde => NADH + Glycine + 2 H+  (cytosol_0)
   Genes: Photobacterium_phosphoreum_A38_bc82__testmultiplegenomes.RAST.CDS.4118

232. Acetyl-CoA:maltose O-acetyltransferase, EC 2.3.1.79
   Acetyl-CoA + Maltose => CoA + Acetyl-maltose  (cytosol_0)
   Genes: Photobacterium_phosphoreum_A38_bc82__testmultiplegenomes.RAST.CDS.4469 or Photobacterium_phosphoreum_A38_bc82__testmultiplegenomes.RAST.CDS.4049

233. aminopeptidase, EC 3.4.13.18
   H2O + Ala-Leu => L-Alanine + L-Leucine  (cytosol_0)
   Genes: Photobacterium_phosphoreum_A38_bc82__testmultiplegenomes.RAST.CDS.3106 or Photobacterium_phosphoreum_A38_bc82__testmultiplegenomes.RAST.CDS.711 or (Photobacterium_phosphoreum_A38_bc82__testmultiplegenomes.RAST.CDS.1992 or Photobacterium_phosphoreum_A38_bc82__testmultiplegenomes.RAST.CDS.3415 or Photobacterium_phosphoreum_A38_bc82__testmultiplegenomes.RAST.CDS.1993) or (Photobacterium_phosphoreum_A38_bc82__testmultiplegenomes.RAST.CDS.1718 or Photobacterium_phosphoreum_A38_bc82__testmultiplegenomes.RAST.CDS.1719 or Photobacterium_phosphoreum_A38_bc82__testmultiplegenomes.RAST.CDS.1717 or Photobacterium_phosphoreum_A38_bc82__testmultiplegenomes.RAST.CDS.1716)

234. 15-methyl-3-hydroxy-hexa-decanoyl-ACP hydro-lyase, EC 4.2.1.0
   15-methyl-3-hydroxy-hexa-decanoyl-ACP <=> H2O + 15-methyl-trans-hexa-dec-2-enoyl-ACP  (cytosol_0)
   Genes: (Photobacterium_phosphoreum_A38_bc82__testmultiplegenomes.RAST.CDS.725 or Photobacterium_phosphoreum_A38_bc82__testmultiplegenomes.RAST.CDS.724) or Photobacterium_phosphoreum_A38_bc82__testmultiplegenomes.RAST.CDS.3121

235. myristoyl-lipoteichoic acid synthesis (n=24), linked, glucose substituted, EC 2.4.1.52
   24 UDP-glucose + Myristoyllipoteichoic acid (n=24), linked, unsubstituted <=> 24 UDP + Myristoyllipoteichoic acid (n=24), linked, glucose substituted  (cytosol_0)
   Genes: Photobacterium_phosphoreum_A38_bc82__testmultiplegenomes.RAST.CDS.2619

236. FACOAL170(anteiso), EC 6.2.1.3
   ATP + CoA + fa12 => PPi + AMP + fa12coa  (cytosol_0)
   Genes: Photobacterium_phosphoreum_A38_bc82__testmultiplegenomes.RAST.CDS.1355 or Photobacterium_phosphoreum_A38_bc82__testmultiplegenomes.RAST.CDS.2048 or Photobacterium_phosphoreum_A38_bc82__testmultiplegenomes.RAST.CDS.3592

237. Protein biosynthesis
   => Protein biosynthesis  (cytosol_0)
   Genes: (Photobacterium_phosphoreum_A38_bc82__testmultiplegenomes.RAST.CDS.2426 and Photobacterium_phosphoreum_A38_bc82__testmultiplegenomes.RAST.CDS.1023 and (Photobacterium_phosphoreum_A38_bc82__testmultiplegenomes.RAST.CDS.1017 or Photobacterium_phosphoreum_A38_bc82__testmultiplegenomes.RAST.CDS.1018) and Photobacterium_phosphoreum_A38_bc82__testmultiplegenomes.RAST.CDS.1024 and Photobacterium_phosphoreum_A38_bc82__testmultiplegenomes.RAST.CDS.2725 and Photobacterium_phosphoreum_A38_bc82__testmultiplegenomes.RAST.CDS.2600 and Photobacterium_phosphoreum_A38_bc82__testmultiplegenomes.RAST.CDS.2752 and Photobacterium_phosphoreum_A38_bc82__testmultiplegenomes.RAST.CDS.2827 and Photobacterium_phosphoreum_A38_bc82__testmultiplegenomes.RAST.CDS.2731 and Photobacterium_phosphoreum_A38_bc82__testmultiplegenomes.RAST.CDS.2148 and Photobacterium_phosphoreum_A38_bc82__testmultiplegenomes.RAST.CDS.2738 and Photobacterium_phosphoreum_A38_bc82__testmultiplegenomes.RAST.CDS.1850 and Photobacterium_phosphoreum_A38_bc82__testmultiplegenomes.RAST.CDS.2739 and Photobacterium_phosphoreum_A38_bc82__testmultiplegenomes.RAST.CDS.2724 and Photobacterium_phosphoreum_A38_bc82__testmultiplegenomes.RAST.CDS.2729 and Photobacterium_phosphoreum_A38_bc82__testmultiplegenomes.RAST.CDS.2732 and Photobacterium_phosphoreum_A38_bc82__testmultiplegenomes.RAST.CDS.1882 and Photobacterium_phosphoreum_A38_bc82__testmultiplegenomes.RAST.CDS.140 and (Photobacterium_phosphoreum_A38_bc82__testmultiplegenomes.RAST.CDS.1877 or Photobacterium_phosphoreum_A38_bc82__testmultiplegenomes.RAST.CDS.1878 or Photobacterium_phosphoreum_A38_bc82__testmultiplegenomes.RAST.CDS.1876) and Photobacterium_phosphoreum_A38_bc82__testmultiplegenomes.RAST.CDS.2741 and Photobacterium_phosphoreum_A38_bc82__testmultiplegenomes.RAST.CDS.176 and Photobacterium_phosphoreum_A38_bc82__testmultiplegenomes.RAST.CDS.158 and Photobacterium_phosphoreum_A38_bc82__testmultiplegenomes.RAST.CDS.2146 and Photobacterium_phosphoreum_A38_bc82__testmultiplegenomes.RAST.CDS.2735 and Photobacterium_phosphoreum_A38_bc82__testmultiplegenomes.RAST.CDS.2750 and Photobacterium_phosphoreum_A38_bc82__testmultiplegenomes.RAST.CDS.2734 and Photobacterium_phosphoreum_A38_bc82__testmultiplegenomes.RAST.CDS.2372 and Photobacterium_phosphoreum_A38_bc82__testmultiplegenomes.RAST.CDS.2601 and Photobacterium_phosphoreum_A38_bc82__testmultiplegenomes.RAST.CDS.2660 and Photobacterium_phosphoreum_A38_bc82__testmultiplegenomes.RAST.CDS.3036 and Photobacterium_phosphoreum_A38_bc82__testmultiplegenomes.RAST.CDS.2721 and Photobacterium_phosphoreum_A38_bc82__testmultiplegenomes.RAST.CDS.1309 and Photobacterium_phosphoreum_A38_bc82__testmultiplegenomes.RAST.CDS.2747 and Photobacterium_phosphoreum_A38_bc82__testmultiplegenomes.RAST.CDS.1604 and Photobacterium_phosphoreum_A38_bc82__testmultiplegenomes.RAST.CDS.2040 and Photobacterium_phosphoreum_A38_bc82__testmultiplegenomes.RAST.CDS.2743 and Photobacterium_phosphoreum_A38_bc82__testmultiplegenomes.RAST.CDS.2090 and Photobacterium_phosphoreum_A38_bc82__testmultiplegenomes.RAST.CDS.3954 and Photobacterium_phosphoreum_A38_bc82__testmultiplegenomes.RAST.CDS.2726 and Photobacterium_phosphoreum_A38_bc82__testmultiplegenomes.RAST.CDS.1019 and Photobacterium_phosphoreum_A38_bc82__testmultiplegenomes.RAST.CDS.2728 and Photobacterium_phosphoreum_A38_bc82__testmultiplegenomes.RAST.CDS.2089 and Photobacterium_phosphoreum_A38_bc82__testmultiplegenomes.RAST.CDS.2145 and Photobacterium_phosphoreum_A38_bc82__testmultiplegenomes.RAST.CDS.2236 and Photobacterium_phosphoreum_A38_bc82__testmultiplegenomes.RAST.CDS.1364 and Photobacterium_phosphoreum_A38_bc82__testmultiplegenomes.RAST.CDS.1094 and (Photobacterium_phosphoreum_A38_bc82__testmultiplegenomes.RAST.CDS.3545 or Photobacterium_phosphoreum_A38_bc82__testmultiplegenomes.RAST.CDS.2689) and Photobacterium_phosphoreum_A38_bc82__testmultiplegenomes.RAST.CDS.2727 and Photobacterium_phosphoreum_A38_bc82__testmultiplegenomes.RAST.CDS.2742 and Photobacterium_phosphoreum_A38_bc82__testmultiplegenomes.RAST.CDS.2745 and Photobacterium_phosphoreum_A38_bc82__testmultiplegenomes.RAST.CDS.2237 and Photobacterium_phosphoreum_A38_bc82__testmultiplegenomes.RAST.CDS.3190 and Photobacterium_phosphoreum_A38_bc82__testmultiplegenomes.RAST.CDS.1329 and Photobacterium_phosphoreum_A38_bc82__testmultiplegenomes.RAST.CDS.2828 and Photobacterium_phosphoreum_A38_bc82__testmultiplegenomes.RAST.CDS.2740 and Photobacterium_phosphoreum_A38_bc82__testmultiplegenomes.RAST.CDS.1996 and Photobacterium_phosphoreum_A38_bc82__testmultiplegenomes.RAST.CDS.2749 and Photobacterium_phosphoreum_A38_bc82__testmultiplegenomes.RAST.CDS.2733 and Photobacterium_phosphoreum_A38_bc82__testmultiplegenomes.RAST.CDS.2748 and Photobacterium_phosphoreum_A38_bc82__testmultiplegenomes.RAST.CDS.2441 and Photobacterium_phosphoreum_A38_bc82__testmultiplegenomes.RAST.CDS.2440 and Photobacterium_phosphoreum_A38_bc82__testmultiplegenomes.RAST.CDS.3039 and (Photobacterium_phosphoreum_A38_bc82__testmultiplegenomes.RAST.CDS.4834 or Photobacterium_phosphoreum_A38_bc82__testmultiplegenomes.RAST.CDS.1710) and (Photobacterium_phosphoreum_A38_bc82__testmultiplegenomes.RAST.CDS.3016 or Photobacterium_phosphoreum_A38_bc82__testmultiplegenomes.RAST.CDS.3017) and (Photobacterium_phosphoreum_A38_bc82__testmultiplegenomes.RAST.CDS.2737 or Photobacterium_phosphoreum_A38_bc82__testmultiplegenomes.RAST.CDS.2736) and Photobacterium_phosphoreum_A38_bc82__testmultiplegenomes.RAST.CDS.2730 and Photobacterium_phosphoreum_A38_bc82__testmultiplegenomes.RAST.CDS.3107 and Photobacterium_phosphoreum_A38_bc82__testmultiplegenomes.RAST.CDS.2744 and (Photobacterium_phosphoreum_A38_bc82__testmultiplegenomes.RAST.CDS.1027 or Photobacterium_phosphoreum_A38_bc82__testmultiplegenomes.RAST.CDS.1026) and Photobacterium_phosphoreum_A38_bc82__testmultiplegenomes.RAST.CDS.2720 and (Photobacterium_phosphoreum_A38_bc82__testmultiplegenomes.RAST.CDS.1900 or Photobacterium_phosphoreum_A38_bc82__testmultiplegenomes.RAST.CDS.1976)) or Photobacterium_phosphoreum_A38_bc82__testmultiplegenomes.RAST.CDS.3130 or (Photobacterium_phosphoreum_A38_bc82__testmultiplegenomes.RAST.CDS.526 or Photobacterium_phosphoreum_A38_bc82__testmultiplegenomes.RAST.CDS.525) or Photobacterium_phosphoreum_A38_bc82__testmultiplegenomes.RAST.CDS.2238 or Photobacterium_phosphoreum_A38_bc82__testmultiplegenomes.RAST.CDS.2235